Ribosome - Streptomyces lydicus A02
KEGG pathway sld03010
Organism: Streptomyces lydicus A02 (Prokaryotes > Bacteria > Actinomycetota > Streptomyces)
The steps and any description are KEGG's general ones. This genome's genes are matched to them by orthology.
Class: Genetic Information Processing > Translation

[Genes]
- T261_6190: 30S ribosomal protein S1 [K02945]
- T261_0297: hypothetical protein [K02945]
- T261_2431: 30S ribosomal protein S2 [K02967]
- T261_4670: 30S ribosomal protein S3 [K02982]
- T261_4692: 30S ribosomal protein S4 [K02986]
- T261_6753: 30S ribosomal protein S4 [K02986]
- T261_4681: 30S ribosomal protein S5 [K02988]
- T261_4119: 30S ribosomal protein S6 [K02990]
- T261_4660: 30S ribosomal protein S7 [K02992]
- T261_4678: 30S ribosomal protein S8 [K02994]
- T261_4700: 30S ribosomal protein S9 [K02996]
- T261_4663: 30S ribosomal protein S10 [K02946]
- T261_4691: 30S ribosomal protein S11 [K02948]
- T261_4659: 30S ribosomal protein S12 [K02950]
- T261_4690: 30S ribosomal protein S13 [K02952]
- T261_4677: 30S ribosomal protein S14 type Z [K02954]
- T261_3745: 30S ribosomal protein S14 [K02954]
- T261_0917: 30S ribosomal protein S14 [K02954]
- T261_2353: 30S ribosomal protein S15 [K02956]
- T261_2448: 30S ribosomal protein S16 [K02959]
- T261_4673: 30S ribosomal protein S17 [K02961]
- T261_4117: 30S ribosomal protein S18 1 [K02963]
- T261_3740: 30S ribosomal protein S18 2 [K02963]
- T261_0912: 30S ribosomal protein S18 2 [K02963]
- T261_4668: 30S ribosomal protein S19 [K02965]
- T261_5505: 30S ribosomal protein S20 [K02968]
- T261_4652: 50S ribosomal protein L1 [K02863]
- T261_4667: 50S ribosomal protein L2 [K02886]
- T261_4664: 50S ribosomal protein L3 [K02906]
- T261_4665: 50S ribosomal protein L4 [K02926]
- T261_4676: 50S ribosomal protein L5 [K02931]
- T261_4679: 50S ribosomal protein L6 [K02933]
- T261_4655: 50S ribosomal protein L7/L12 [K02935]
- T261_4116: 50S ribosomal protein L9 [K02939]
- T261_4654: 50S ribosomal protein L10 [K02864]
- T261_4651: 50S ribosomal protein L11 [K02867]
- T261_4699: 50S ribosomal protein L13 [K02871]
- T261_4674: 50S ribosomal protein L14 [K02874]
- T261_4683: 50S ribosomal protein L15 [K02876]
- T261_4671: 50S ribosomal protein L16 [K02878]
- T261_4694: 50S ribosomal protein L17 [K02879]
- T261_4680: 50S ribosomal protein L18 [K02881]
- T261_2444: 50S ribosomal protein L19 [K02884]
- T261_6648: 50S ribosomal protein L20 [K02887]
- T261_5473: 50S ribosomal protein L21 [K02888]
- T261_4669: 50S ribosomal protein L22 [K02890]
- T261_4666: 50S ribosomal protein L23 [K02892]
- T261_4675: 50S ribosomal protein L24 [K02895]
- T261_4960: 50S ribosomal protein L25 [K02897]
- T261_5474: 50S ribosomal protein L27 [K02899]
- T261_3744: 50S ribosomal protein L28-2 [K02902]
- T261_0916: 50S ribosomal protein L28-2 [K02902]
- T261_02620: 50S ribosomal protein L28-1 [K02902]
- T261_4672: 50S ribosomal protein L29 [K02904]
- T261_4682: 50S ribosomal protein L30 [K02907]
- T261_3742: 50S ribosomal protein L31 type B [K02909]
- T261_2710: 50S ribosomal protein L31 [K02909]
- T261_0914: 50S ribosomal protein L31 type B 2 [K02909]
- T261_7467: 50S ribosomal protein L32-2 [K02911]
- T261_0926: 50S ribosomal protein L32-2 [K02911]
- T261_2474: 50S ribosomal protein L32-1 [K02911]
- T261_4642: 50S ribosomal protein L33 2 [K02913]
- T261_3743: 50S ribosomal protein L33 1 [K02913]
- T261_0915: 50S ribosomal protein L33 1 [K02913]
- T261_4144: 50S ribosomal protein L34 [K02914]
- T261_6647: 50S ribosomal protein L35 [K02916]
- T261_4689: 50S ribosomal protein L36 [K02919]
- T261_02477: 16S ribosomal RNA [K01977]
- T261_04666: 16S ribosomal RNA [K01977]
- T261_06603: 16S ribosomal RNA [K01977]
- T261_05276: 16S ribosomal RNA [K01977]
- T261_03786: 16S ribosomal RNA [K01977]
- T261_07494: 16S ribosomal RNA [K01977]
- T261_03785: 23S ribosomal RNA [K01980]
- T261_06604: 23S ribosomal RNA [K01980]
- T261_07495: 23S ribosomal RNA [K01980]
- T261_05277: 23S ribosomal RNA [K01980]
- T261_04667: 23S ribosomal RNA [K01980]
- T261_02476: 23S ribosomal RNA [K01980]
- T261_02475: 5S ribosomal RNA [K01985]
- T261_03784: 5S ribosomal RNA [K01985]
- T261_05278: 5S ribosomal RNA [K01985]
- T261_04668: 5S ribosomal RNA [K01985]
- T261_07496: 5S ribosomal RNA [K01985]
- T261_06605: 5S ribosomal RNA [K01985]
